Pathway: Caprolactam degradation - Vulgatibacter incomptus
KEGG pathway vin00930
Organism: Vulgatibacter incomptus (Prokaryotes > Bacteria > Myxococcota > Vulgatibacter)
Genes are placed on KEGG's reference pathway by orthology. The organism may not use every step.
Class: Metabolism > Xenobiotics biodegradation and metabolism

Reactions
* 5-Carboxy-2-pentenoyl-CoA => (3S)-3-Hydroxyadipyl-CoA. 5-Carboxy-2-pentenoyl-CoA + H2O <=> (3S)-3-Hydroxyadipyl-CoA (R06942, EC 4.2.1.17). Catalysed by 3-hydroxyacyl-CoA dehydrogenase / enoyl-CoA hydratase / 3-hydroxybutyryl-CoA epimerase: AKJ08_2751.
* (3S)-3-Hydroxyadipyl-CoA => 3-Oxoadipyl-CoA. (3S)-3-Hydroxyadipyl-CoA + NAD+ <=> 3-Oxoadipyl-CoA + NADH + H+ (R06941, EC 1.1.1.35). Catalysed by 3-hydroxyacyl-CoA dehydrogenase / enoyl-CoA hydratase / 3-hydroxybutyryl-CoA epimerase: AKJ08_2751.
